# Folate biosynthesis - Rhipicephalus sanguineus (brown dog tick)
KEGG pathway rsan00790
Organism: Rhipicephalus sanguineus (brown dog tick) (Eukaryotes > Animals > other Arthropods > Chelicerates)
Genes are placed on KEGG's reference pathway by orthology. The organism may not use every step.
Class: Metabolism > Metabolism of cofactors and vitamins

## Tetrahydrobiopterin biosynthesis, GTP => BH4 (module M00842, complete in this genome)
1) GTP => Formamidopyrimidine nucleoside triphosphate. GTP + H2O <=> Formamidopyrimidine nucleoside triphosphate (R00428, EC 3.5.4.16). Catalysed by GTP cyclohydrolase IA: Pu (119401376).
2) Formamidopyrimidine nucleoside triphosphate => 2,5-Diaminopyrimidine nucleoside triphosphate. Formamidopyrimidine nucleoside triphosphate + H2O <=> 2,5-Diaminopyrimidine nucleoside triphosphate + Formate (R05046, EC 3.5.4.16). Catalysed by GTP cyclohydrolase IA: Pu.
3) 2,5-Diaminopyrimidine nucleoside triphosphate <=> 2,5-Diamino-6-(5'-triphosphoryl-3',4'-trihydroxy-2'-oxopentyl)-amino-4-oxopyrimidine (R05048, EC 3.5.4.16). Catalysed by GTP cyclohydrolase IA: Pu.
4) 2,5-Diamino-6-(5'-triphosphoryl-3',4'-trihydroxy-2'-oxopentyl)-amino-4-oxopyrimidine => 7,8-Dihydroneopterin 3'-triphosphate. 7,8-Dihydroneopterin 3'-triphosphate + H2O <=> 2,5-Diamino-6-(5'-triphosphoryl-3',4'-trihydroxy-2'-oxopentyl)-amino-4-oxopyrimidine (R04639, EC 3.5.4.16). Catalysed by GTP cyclohydrolase IA: Pu.
5) 7,8-Dihydroneopterin 3'-triphosphate => 6-Pyruvoyltetrahydropterin. 7,8-Dihydroneopterin 3'-triphosphate <=> 6-Pyruvoyltetrahydropterin + Triphosphate (R04286, EC 4.2.3.12). Catalysed by 6-pyruvoyltetrahydropterin/6-carboxytetrahydropterin synthase: purple (119388346).
6) 6-Pyruvoyltetrahydropterin => Tetrahydrobiopterin. Tetrahydrobiopterin + 2 NADP+ <=> 6-Pyruvoyltetrahydropterin + 2 NADPH + 2 H+ (R08208, EC 1.1.1.153). Catalysed by sepiapterin reductase: 119385876, 119387192, 119387230, 119387231.

## Molybdenum cofactor biosynthesis, GTP => molybdenum cofactor (module M00880, complete in this genome)
1) GTP => (8S)-3',8-Cyclo-7,8-dihydroguanosine 5'-triphosphate. GTP + S-Adenosyl-L-methionine + Reduced acceptor <=> (8S)-3',8-Cyclo-7,8-dihydroguanosine 5'-triphosphate + 5'-Deoxyadenosine + L-Methionine + Acceptor (R09394, EC 4.1.99.22). Catalysed by GTP 3',8-cyclase / cyclic pyranopterin monophosphate synthase: 119396192.
2) (8S)-3',8-Cyclo-7,8-dihydroguanosine 5'-triphosphate => Precursor Z. (8S)-3',8-Cyclo-7,8-dihydroguanosine 5'-triphosphate + H2O <=> Precursor Z + Diphosphate (R11372, EC 4.6.1.17). Catalysed by GTP 3',8-cyclase / cyclic pyranopterin monophosphate synthase: 119396192.
3) Precursor Z => Molybdopterin. Precursor Z + 2 Thiocarboxy-[sulfur-carrier protein] <=> Molybdopterin + 2 Sulfur-carrier protein (R09395, EC 2.8.1.12). Catalysed by molybdopterin synthase catalytic subunit: 119377951, 119385129, Mocs2B (119389749), 119401772.
4) Molybdopterin => Adenylated molybdopterin. ATP + Molybdopterin <=> Diphosphate + Adenylated molybdopterin (R09726, EC 2.7.7.75). Catalysed by gephyrin: cin (119374404).
5) Adenylated molybdopterin => Molybdoenzyme molybdenum cofactor. Adenylated molybdopterin + Molybdate <=> Molybdoenzyme molybdenum cofactor + AMP + H2O (R09735, EC 2.10.1.1). Catalysed by gephyrin: cin.

## Tetrahydrofolate biosynthesis, GTP => THF (module M00126, partly present)
1) GTP => Formamidopyrimidine nucleoside triphosphate. Reaction R00428 (Pu), as in step 1 of module M00842.
2) Formamidopyrimidine nucleoside triphosphate => 2,5-Diaminopyrimidine nucleoside triphosphate. Reaction R05046 (Pu), as in step 2 of module M00842.
3) 2,5-Diaminopyrimidine nucleoside triphosphate => 2,5-Diamino-6-(5'-triphosphoryl-3',4'-trihydroxy-2'-oxopentyl)-amino-4-oxopyrimidine. Reaction R05048 (Pu), as in step 3 of module M00842.
4) 2,5-Diamino-6-(5'-triphosphoryl-3',4'-trihydroxy-2'-oxopentyl)-amino-4-oxopyrimidine => 7,8-Dihydroneopterin 3'-triphosphate. Reaction R04639 (Pu), as in step 4 of module M00842.
5) 7,8-Dihydroneopterin 3'-triphosphate => Dihydroneopterin phosphate. Reaction R04638. No gene is listed for this step.
6) Dihydroneopterin phosphate => 7,8-Dihydroneopterin. Reaction R04621. No gene is listed for this step.
- Alternative to steps 5-6: 7,8-Dihydroneopterin 3'-triphosphate => 7,8-Dihydroneopterin. 7,8-Dihydroneopterin 3'-triphosphate + 3 H2O <=> 7,8-Dihydroneopterin + 3 Orthophosphate (R04620, EC 3.1.3.1). Catalysed by alkaline phosphatase: 119385882, 119386577, 119386578, 119390153.
7) 7,8-Dihydroneopterin => 6-(Hydroxymethyl)-7,8-dihydropterin. Reaction R03504. No gene is listed for this step.
8) 6-(Hydroxymethyl)-7,8-dihydropterin => 6-Hydroxymethyl-7,8-dihydropterin diphosphate. Reaction R03503. No gene is listed for this step.
9) From the product of step 7: 6-(Hydroxymethyl)-7,8-dihydropterin => Dihydropteroate. Reaction R03066. No gene is listed for this step.
10) From the product of step 8: 6-Hydroxymethyl-7,8-dihydropterin diphosphate => Dihydropteroate. Reaction R03067. No gene is listed for this step.
11) Dihydropteroate => Dihydrofolate. ATP + Dihydropteroate + L-Glutamate <=> ADP + Orthophosphate + Dihydrofolate (R02237, EC 6.3.2.17). Catalysed by folylpolyglutamate synthase: 119399774.
12) Dihydrofolate <=> Tetrahydrofolate. Tetrahydrofolate + NAD+ <=> Dihydrofolate + NADH + H+ (R00936, EC 1.5.1.3). Catalysed by dihydrofolate reductase: Dhfr (119399853). Alternatively: Tetrahydrofolate + NADP+ <=> Dihydrofolate + NADPH + H+ (R00939, EC 1.5.1.3). Catalysed by dihydrofolate reductase: Dhfr.

## Further reactions
- 7,8-Dihydroneopterin 3'-triphosphate => 6-Carboxy-5,6,7,8-tetrahydropterin. 7,8-Dihydroneopterin 3'-triphosphate + H2O <=> 6-Carboxy-5,6,7,8-tetrahydropterin + Acetaldehyde + Triphosphate (R09959, EC 4.1.2.50). Catalysed by 6-pyruvoyltetrahydropterin/6-carboxytetrahydropterin synthase: purple.
- Dihydrofolate <=> Folate. Dihydrofolate + NAD+ <=> Folate + NADH + H+ (R02235, EC 1.5.1.3). Catalysed by dihydrofolate reductase: Dhfr.
- Folate => Tetrahydrofolate. Tetrahydrofolate + 2 NAD+ <=> Folate + 2 NADH + 2 H+ (R00937, EC 1.5.1.3). Catalysed by dihydrofolate reductase: Dhfr.
- Tetrahydrofolate <=> THF-L-glutamate. ATP + Tetrahydrofolate + L-Glutamate <=> ADP + Orthophosphate + THF-L-glutamate (R00942, EC 6.3.2.17). Catalysed by folylpolyglutamate synthase: 119399774.
- Folate => Tetrahydrofolate. Tetrahydrofolate + 2 NADP+ <=> Folate + 2 NADPH + 2 H+ (R00940, EC 1.5.1.3). Catalysed by dihydrofolate reductase: Dhfr.
- Dihydrofolate <=> Folate. Dihydrofolate + NADP+ <=> Folate + NADPH + H+ (R02236, EC 1.5.1.3). Catalysed by dihydrofolate reductase: Dhfr.
- 6-Pyruvoyltetrahydropterin => 6-Lactoyl-5,6,7,8-tetrahydropterin. 6-Lactoyl-5,6,7,8-tetrahydropterin + NADP+ <=> 6-Pyruvoyltetrahydropterin + NADPH + H+ (R04285, EC 1.1.1.184, 1.1.1.21). Catalysed by aldehyde reductase: 119387062, 119393358, 119396249; carbonyl reductase 1: 119377677, 119387053.
- 6-Lactoyl-5,6,7,8-tetrahydropterin => Tetrahydrobiopterin. Tetrahydrobiopterin + NADP+ <=> 6-Lactoyl-5,6,7,8-tetrahydropterin + NADPH + H+ (R01813, EC 1.1.1.153). Catalysed by sepiapterin reductase: 119385876, 119387192, 119387230, 119387231.
- Tetrahydrobiopterin => 4a-Hydroxytetrahydrobiopterin. L-Phenylalanine + Tetrahydrobiopterin + Oxygen <=> L-Tyrosine + 4a-Hydroxytetrahydrobiopterin (R07211, EC 1.14.16.1). Catalysed by phenylalanine-4-hydroxylase: 119401569.
- 4a-Hydroxytetrahydrobiopterin => Dihydrobiopterin. 4a-Hydroxytetrahydrobiopterin <=> Dihydrobiopterin + H2O (R04734, EC 4.2.1.96). Catalysed by 4a-hydroxytetrahydrobiopterin dehydratase: Pcd (119393468).
- Dihydrobiopterin <=> Tetrahydrobiopterin. Dihydrobiopterin + NADH + H+ <=> Tetrahydrobiopterin + NAD+ (R01793, EC 1.5.1.34). Catalysed by dihydropteridine reductase: Dhpr (119379261).
- Tetrahydrobiopterin => 4a-Hydroxytetrahydrobiopterin. L-Tyrosine + Tetrahydrobiopterin + Oxygen <=> 3,4-Dihydroxy-L-phenylalanine + 4a-Hydroxytetrahydrobiopterin (R07212, EC 1.14.16.2). Catalysed by tyrosine 3-monooxygenase: 119401301.
- Tetrahydrobiopterin => 4a-Hydroxytetrahydrobiopterin. L-Tryptophan + Tetrahydrobiopterin + Oxygen <=> 5-Hydroxy-L-tryptophan + 4a-Hydroxytetrahydrobiopterin (R07213, EC 1.14.16.4). Catalysed by tryptophan 5-monooxygenase: 119403156.
- Dihydrobiopterin <=> Tetrahydrobiopterin. Dihydrobiopterin + NADPH + H+ <=> Tetrahydrobiopterin + NADP+ (R01794, EC 1.5.1.34). Catalysed by dihydropteridine reductase: Dhpr.
- 7,8-Dihydrobiopterin => Tetrahydrobiopterin. Tetrahydrobiopterin + NADP+ <=> 7,8-Dihydrobiopterin + NADPH + H+ (R11765, EC 1.5.1.3). Catalysed by dihydrofolate reductase: Dhfr.
- Sepiapterin => 7,8-Dihydrobiopterin. 7,8-Dihydrobiopterin + NADP+ <=> Sepiapterin + NADPH + H+ (R02975, EC 1.1.1.153, 1.1.1.184). Catalysed by sepiapterin reductase: 119385876, 119387192, 119387230, 119387231; carbonyl reductase 1: 119377677, 119387053.
- 6-Pyruvoyltetrahydropterin => 6-(1'-Hydroxy-2'-oxopropyl)-tetrahydropterin. 6-(1'-Hydroxy-2'-oxopropyl)-tetrahydropterin + NADP+ <=> 6-Pyruvoyltetrahydropterin + NADPH + H+ (R11763, EC 1.1.1.153). Catalysed by sepiapterin reductase: 119385876, 119387192, 119387230, 119387231.
- 6-(1'-Hydroxy-2'-oxopropyl)-tetrahydropterin => Tetrahydrobiopterin. Tetrahydrobiopterin + NADP+ <=> 6-(1'-Hydroxy-2'-oxopropyl)-tetrahydropterin + NADPH + H+ (R11764, EC 1.1.1.21). Catalysed by aldehyde reductase: 119387062, 119393358, 119396249.
- THF-polyglutamate <=> THF-polyglutamate. ATP + THF-polyglutamate(n) + L-Glutamate <=> ADP + Orthophosphate + THF-polyglutamate(n+1) (R04241, EC 6.3.2.17). Catalysed by folylpolyglutamate synthase: 119399774.

## Modules complete in this genome
- Tetrahydrobiopterin biosynthesis, GTP => BH4 (M00842)
- Molybdenum cofactor biosynthesis, GTP => molybdenum cofactor (M00880)
